Lipopolysaccharide biosynthesis - Paraburkholderia megapolitana
KEGG pathway pmeg00540
Organism: Paraburkholderia megapolitana (Prokaryotes > Bacteria > Betaproteobacteria > Paraburkholderia)
Derived from the reference map by orthology, which does not show that the pathway is active here.
Class: Metabolism > Glycan biosynthesis and metabolism

## KDO2-lipid A biosynthesis, Raetz pathway, LpxL-LpxM type (module M00060, partly present)
Step 1: UDP-N-acetyl-alpha-D-glucosamine => UDP-3-O-(3-hydroxytetradecanoyl)-N-acetylglucosamine. (3R)-3-Hydroxytetradecanoyl-[acyl-carrier protein] + UDP-N-acetyl-alpha-D-glucosamine <=> Acyl-carrier protein + UDP-3-O-(3-hydroxytetradecanoyl)-N-acetylglucosamine (R04567, EC 2.3.1.129). Catalysed by UDP-N-acetylglucosamine acyltransferase: lpxA (FNZ07_24665).
Step 2: UDP-3-O-(3-hydroxytetradecanoyl)-N-acetylglucosamine => UDP-3-O-(3-hydroxytetradecanoyl)-D-glucosamine. UDP-3-O-(3-hydroxytetradecanoyl)-N-acetylglucosamine + H2O <=> UDP-3-O-(3-hydroxytetradecanoyl)-D-glucosamine + Acetate (R04587, EC 3.5.1.108). Catalysed by UDP-3-O-[3-hydroxymyristoyl] N-acetylglucosamine deacetylase: FNZ07_30845.
Step 3: UDP-3-O-(3-hydroxytetradecanoyl)-D-glucosamine => UDP-2,3-bis(3-hydroxytetradecanoyl)glucosamine. UDP-3-O-(3-hydroxytetradecanoyl)-D-glucosamine + (3R)-3-Hydroxytetradecanoyl-[acyl-carrier protein] <=> UDP-2,3-bis(3-hydroxytetradecanoyl)glucosamine + Acyl-carrier protein (R04550, EC 2.3.1.191). Catalysed by UDP-3-O-[3-hydroxymyristoyl] glucosamine N-acyltransferase: lpxD (FNZ07_24675).
Step 4: UDP-2,3-bis(3-hydroxytetradecanoyl)glucosamine => Lipid X. UDP-2,3-bis(3-hydroxytetradecanoyl)glucosamine + H2O <=> UMP + Lipid X (R04549, EC 3.6.1.54). Catalysed by UDP-2,3-diacylglucosamine hydrolase: FNZ07_25030.
Step 5: UDP-2,3-bis(3-hydroxytetradecanoyl)glucosamine + Lipid X => Lipid A disaccharide. UDP-2,3-bis(3-hydroxytetradecanoyl)glucosamine + Lipid X <=> UDP + Lipid A disaccharide (R04606, EC 2.4.1.182). Catalysed by lipid-A-disaccharide synthase: FNZ07_24660.
Step 6: Lipid A disaccharide => 2,3,2'3'-Tetrakis(3-hydroxytetradecanoyl)-D-glucosaminyl-1,6-beta-D-glucosamine 1,4'-bisphosphate. ATP + Lipid A disaccharide <=> ADP + 2,3,2'3'-Tetrakis(3-hydroxytetradecanoyl)-D-glucosaminyl-1,6-beta-D-glucosamine 1,4'-bisphosphate (R04657, EC 2.7.1.130). Catalysed by tetraacyldisaccharide 4'-kinase: FNZ07_29600.
Step 7: 2,3,2'3'-Tetrakis(3-hydroxytetradecanoyl)-D-glucosaminyl-1,6-beta-D-glucosamine 1,4'-bisphosphate => 3-Deoxy-D-manno-octulosonyl-lipid IV(A). 2,3,2'3'-Tetrakis(3-hydroxytetradecanoyl)-D-glucosaminyl-1,6-beta-D-glucosamine 1,4'-bisphosphate + CMP-3-deoxy-D-manno-octulosonate <=> 3-Deoxy-D-manno-octulosonyl-lipid IV(A) + CMP (R04658, EC 2.4.99.12). Catalysed by 3-deoxy-D-manno-octulosonic-acid transferase: FNZ07_18410.
Step 8: 3-Deoxy-D-manno-octulosonyl-lipid IV(A) => KDO2-lipid IVA. 3-Deoxy-D-manno-octulosonyl-lipid IV(A) + CMP-3-deoxy-D-manno-octulosonate <=> KDO2-lipid IVA + CMP (R05074, EC 2.4.99.13). Catalysed by 3-deoxy-D-manno-octulosonic-acid transferase: FNZ07_18410.
Step 9: KDO2-lipid IVA => Lauroyl-KDO2-lipid IV(A). Dodecanoyl-[acyl-carrier protein] + KDO2-lipid IVA <=> Lauroyl-KDO2-lipid IV(A) + Acyl-carrier protein (R05146, EC 2.3.1.241). Catalysed by Kdo2-lipid IVA lauroyltransferase/acyltransferase: FNZ07_07165, FNZ07_14065.
Step 10: Lauroyl-KDO2-lipid IV(A) => KDO2-lipid A. Reaction R05075. No gene is listed for this step.

## Further reactions
* Lipid IVB => Deacyl-lipid IVB. Lipid IVB + H2O <=> Deacyl-lipid IVB + (R)-3-Hydroxymyristic acid (R12198, EC 3.1.1.-). Catalysed by lipid A 3-O-deacylase: FNZ07_15410.
* 2,3,2'3'-Tetrakis(3-hydroxytetradecanoyl)-D-glucosaminyl-1,6-beta-D-glucosamine 1,4'-bisphosphate => Deacyl-lipid IVA. 2,3,2'3'-Tetrakis(3-hydroxytetradecanoyl)-D-glucosaminyl-1,6-beta-D-glucosamine 1,4'-bisphosphate + H2O <=> Deacyl-lipid IVA + (R)-3-Hydroxymyristic acid (R12199, EC 3.1.1.-). Catalysed by lipid A 3-O-deacylase: FNZ07_15410.
* Octadecanoyl-[acyl-carrier protein] + H. pylori KDO2-lipid IVA <=> Stearoyl-KDO2-lipid IVA + Acyl-carrier protein (R12193, EC 2.3.1.-). Catalysed by Kdo2-lipid IVA lauroyltransferase/acyltransferase: FNZ07_07165, FNZ07_14065.
* 3-Deoxy-D-manno-octulosonyl-lipid IV(A) + CMP-3-deoxy-D-manno-octulosonate <=> Di[3-deoxy-D-manno-octulosonyl]-lipid IV(A) + CMP (R06285, EC 2.4.99.13). Catalysed by 3-deoxy-D-manno-octulosonic-acid transferase: FNZ07_18410.

## Other genes on the map
* waaC (FNZ07_18400): lipopolysaccharide heptosyltransferase I [K02841; EC 2.4.99.23]
* waaC (FNZ07_28440): lipopolysaccharide heptosyltransferase I [K02841; EC 2.4.99.23]
* waaF (FNZ07_30005): lipopolysaccharide heptosyltransferase II [K02843; EC 2.4.99.24]
